A KEGG organism pathway
Organism: Encephalitozoon intestinalis (Eukaryotes > Fungi > Fungi incertae sedis > Microsporidia)
Derived from the reference map by orthology, which does not show that the pathway is active here.
Only part of this genome's gene assignments is listed here.

[Genes]
- Eint_111440: deoxyribonuclease IV [K01151; EC 3.1.21.2]
- Eint_090730: DNA polymerase delta regulatory subunit B [K02328]
- Eint_110030: 3-methyladenine DNA glycosylase [K03652; EC 3.2.2.21]
- Eint_030970: flap endonuclease-1 [K04799; EC 3.1.-.-]
- Eint_020630: DNA replication factor C small subunit [K10755]

The pathway described above: Base excision repair - Encephalitozoon intestinalis
KEGG pathway ein03410
Class: Genetic Information Processing > Replication and repair
